D-Amino acid metabolism - Oceanicoccus sagamiensis
KEGG pathway osg00470
Organism: Oceanicoccus sagamiensis (Prokaryotes > Bacteria > other Gammaproteobacteria > Oceanicoccus)
Derived from the reference map by orthology, which does not show that the pathway is active here.
Class: Metabolism > Metabolism of other amino acids

[Reactions]
  D-Ornithine <=> 5-Amino-2-oxopentanoic acid. D-Ornithine + 2-Oxo acid <=> 5-Amino-2-oxopentanoic acid + D-Amino acid (R02459, EC 2.6.1.21). Catalysed by D-alanine transaminase: BST96_01240.
  D-Arginine <=> 5-Guanidino-2-oxopentanoate. D-Arginine + 2-Oxo acid <=> 5-Guanidino-2-oxopentanoate + D-Amino acid (R02924, EC 2.6.1.21). Catalysed by D-alanine transaminase: BST96_01240.
  L-Alanine <=> D-Alanine (R00401, EC 5.1.1.1). Catalysed by alanine racemase: BST96_01235.
  D-Alanine <=> Pyruvate. D-Alanine + 2-Oxoglutarate <=> Pyruvate + D-Glutamate (R01148, EC 2.6.1.21). Catalysed by D-alanine transaminase: BST96_01240.
  D-Alanine => D-Alanyl-D-alanine. ATP + 2 D-Alanine <=> ADP + Orthophosphate + D-Alanyl-D-alanine (R01150, EC 6.3.2.4). Catalysed by D-alanine-D-alanine ligase: BST96_11675.
  D-Alanine <=> Pyruvate. D-Amino acid + Pyruvate <=> 2-Oxo acid + D-Alanine (R01344, EC 2.6.1.21). Catalysed by D-alanine transaminase: BST96_01240.
  D-Glutamine => D-Glutamate. D-Glutamine + H2O <=> D-Glutamate + Ammonia (R01579, EC 3.5.1.2). Catalysed by glutaminase: BST96_14050.
  D-Glutamate => UDP-N-acetylmuramoyl-L-alanyl-D-glutamate. ATP + UDP-N-acetylmuramoyl-L-alanine + D-Glutamate <=> ADP + Orthophosphate + UDP-N-acetylmuramoyl-L-alanyl-D-glutamate (R02783, EC 6.3.2.9). Catalysed by UDP-N-acetylmuramoylalanine--D-glutamate ligase: BST96_11655.
  N-Acetyl-D-glutamate <=> N-Acetyl-L-glutamate (R13097, EC 5.1.1.25). Catalysed by L-Ala-D/L-Glu epimerase / N-acetyl-D-glutamate racemase: BST96_06465, BST96_14740.
  D-Phenylalanine <=> Phenylpyruvate. D-Phenylalanine + 2-Oxoglutarate <=> Phenylpyruvate + D-Glutamate (R01582, EC 2.6.1.21). Catalysed by D-alanine transaminase: BST96_01240.
  D-Cysteine => Pyruvate. D-Cysteine + H2O <=> Hydrogen sulfide + Ammonia + Pyruvate (R01874, EC 4.4.1.15). Catalysed by D-cysteine desulfhydrase: BST96_19520.
  LL-2,6-Diaminoheptanedioate <=> meso-2,6-Diaminoheptanedioate (R02735, EC 5.1.1.7). Catalysed by diaminopimelate epimerase: BST96_08435.
  D-Lysine => 6-Amino-2-oxohexanoate. D-Lysine + 2-Oxo acid <=> 6-Amino-2-oxohexanoate + D-Amino acid (R02851, EC 2.6.1.21). Catalysed by D-alanine transaminase: BST96_01240.
